5-phospho-alpha-D-ribose 1-diphosphate biosynthesis in Helicobacter equorum

Class: Metabolic intermediate biosynthesis. Proteins placed by automatic annotation (unreviewed entries).

Sub-pathway: 5-phospho-alpha-D-ribose 1-diphosphate from D-ribose 5-phosphate (route I)
Step 1 of 1: ribose-phosphate diphosphokinase (EC 2.7.6.1). Genes: prs (CQA54_02665, A0A3D8ISG7)
  D-ribose 5-phosphate + ATP = 5-phospho-alpha-D-ribose 1-diphosphate + AMP + H(+) [RHEA:15609]
